Organism: Maribacter vaceletii. Proteins placed by automatic annotation (unreviewed entries).

Member: lipid IVA 3-deoxy-D-manno-octulosonic acid transferase (EC 2.4.99.12). Genes: CLV91_0249 (A0A495EBG9)
  lipid IVA (E. coli) + CMP-3-deoxy-beta-D-manno-octulosonate = alpha-Kdo-(2->6)-lipid IVA (E. coli) + CMP + H(+) [RHEA:28066]

Pathway: LPS core biosynthesis (bacterial outer membrane biogenesis) in Maribacter vaceletii.
